Organism: Paraoerskovia sediminicola NBRC 108565, genome GCF_030296575.1 (Actinomycetota); 4 of 8 orthologous groups of one pathway present.

- PlsC, 1-acyl-sn-glycerol-3-phosphate acyltransferase (COG0204; EC 2.3.1.51): QUE47_RS07305 (WP_286219207.1, 214 aa), QUE47_RS08435 (WP_286216916.1, 195 aa), QUE47_RS11620 (WP_286217417.1, 239 aa), QUE47_RS12790 (WP_286217604.1, 258 aa), QUE47_RS14010 (WP_286217786.1, 239 aa)
  a 1-acyl-sn-glycero-3-phosphate + an acyl-CoA = a 1,2-diacyl-sn-glycero-3-phosphate + CoA
- CdsA, CDP-diglyceride synthetase (COG0575; EC 2.7.7.41): QUE47_RS15585 (WP_286218025.1, 280 aa)
  a 1,2-diacyl-sn-glycero-3-phosphate + CTP + H(+) = a CDP-1,2-diacyl-sn-glycerol + diphosphate
- PgsA, Phosphatidylglycerophosphate synthase (COG0558; EC 2.7.8.5): QUE47_RS13400 (WP_286217695.1, 235 aa), QUE47_RS14270 (WP_286217825.1, 236 aa), QUE47_RS15405 (WP_286219544.1, 188 aa)
  a CDP-1,2-diacyl-sn-glycerol + sn-glycerol 3-phosphate = a 1,2-diacyl-sn-glycero-3-phospho-(1'-sn-glycero-3'-phosphate) + CMP + H(+)
- PgpB, Membrane-associated phospholipid phosphatase (COG0671; EC 3.1.3.27): QUE47_RS05625 (WP_286218933.1, 243 aa), QUE47_RS05630 (WP_286218934.1, 232 aa)
  a 1,2-diacyl-sn-glycero-3-phospho-(1'-sn-glycero-3'-phosphate) + H2O = a 1,2-diacyl-sn-glycero-3-phospho-(1'-sn-glycerol) + phosphate
Not found in this genome: PlsB (COG2937), Cls (COG1502), Psd (COG0688), PgpA (COG1267)

Pathway or system: Phospholipid biosynthesis.
